Clusters of the STRING functional association network
Organism: Cricetulus griseus
Each line gives the genes, then the name.

I79_000687, Itfg2, Cd68, I79_004483, Nprl2, C1H12orf66, Wdr24, I79_009309, Lamtor2, Slc38a9, Mios, I79_011003, Lamp1, Depdc5, I79_011207, Rragc, I79_011992, I79_012199, Seh1l, Rragb, I79_016257, Kptn, I79_017037, I79_017876, Lamp3, I79_018703, CgPICR_017737, Nprl3, I79_023283, H671_3g8566, I79_024394, Dmrtc2, I79_025385, I79_025456, CgPICR_003973 -> Amino acids regulate mTORC1
I79_000687, Itfg2, Nprl2, C1H12orf66, Wdr24, I79_009309, Lamtor2, Slc38a9, Mios, Depdc5, I79_011207, Rragc, I79_011992, I79_012199, Seh1l, Rragb, Kptn, I79_017037, I79_017876, I79_018703, Nprl3, I79_023283, H671_3g8566, Dmrtc2, I79_025385, I79_025456, CgPICR_003973 -> Amino acids regulate mTORC1
Itfg2, Nprl2, C1H12orf66, Wdr24, I79_009309, Mios, Depdc5, Seh1l, Kptn, I79_017037, I79_017876, Nprl3, Dmrtc2, I79_025385, I79_025456 -> Seh1-associated complex, and KICSTOR complex
Nprl2, Wdr24, Mios, Depdc5, Seh1l, I79_017037, I79_017876, Nprl3, I79_025385, I79_025456 -> Seh1-associated complex
Nprl2, Wdr24, Mios, Depdc5, Nprl3 -> GATOR1 complex, and Zinc-ribbon like family
I79_000687, Lamtor2, Slc38a9, Rragc, I79_012199, Rragb, I79_018703, I79_023283, H671_3g8566, CgPICR_003973 -> Ragulator complex, and Gtr1/RagA G protein
Lamtor2, Slc38a9, I79_018703, H671_3g8566, CgPICR_003973 -> Ragulator complex
Cd68, Lamp1, I79_016257, Lamp3, CgPICR_017737 -> Lysosome-associated membrane glycoprotein
Kcna6, Kcna1, Kcna5, Kcnab1, Kcna2, Kcnab2 -> Potassium channel, voltage dependent, Kv1, and Potassium channel, voltage-dependent, beta subunit, KCNAB-related
Ttpal, Znf777, I79_020799, I79_020800, Znf398 -> Zinc finger protein , and Vitamin E metabolic process
I79_001257, Sp3, Znf384, Zbtb49, Ptch2, Smo, I79_003473, I79_003475, Boc, Gli2, I79_004847, Sp2, I79_005842, I79_005915, I79_006225, I79_006961, Hhip, Znf862, I79_008158, H671_1g3260, Cdon, Spop, I79_013638, Glis3, Zfp92, I79_014566, Gli3, Gli1, Ihh, Sufu, I79_016275, I79_016704, I79_017551, Znf329, I79_018729, I79_019340, I79_021177, Cul3, I79_021842, Spopl, I79_022125, I79_022318, I79_022321, I79_022322, I79_022529, I79_022936, I79_022937, I79_022938, I79_023235, I79_023275, I79_023406, Ptch1, Znf623, I79_024662, I79_024663, Nab1, Znf569, I79_025555 -> Mixed, incl. Hedgehog signaling pathway, and BTB/POZ domain
I79_001257, Sp3, Znf384, Zbtb49, Ptch2, Smo, I79_003475, Boc, Gli2, I79_004847, Sp2, I79_005842, I79_005915, I79_006225, I79_006961, Hhip, Znf862, H671_1g3260, Cdon, Spop, I79_013638, Glis3, Zfp92, I79_014566, Gli3, Gli1, Ihh, Sufu, I79_016275, I79_016704, I79_017551, I79_018729, I79_019340, I79_021177, Cul3, I79_021842, Spopl, I79_022318, I79_022321, I79_022322, I79_022936, I79_022937, I79_022938, I79_023235, I79_023275, I79_023406, Ptch1, Znf623, I79_024662, I79_024663, Nab1, Znf569, I79_025555 -> Mixed, incl. Hedgehog signaling pathway, and BTB/POZ domain
I79_001257, Sp3, Zbtb49, Ptch2, Smo, Boc, Gli2, I79_004847, I79_005915, I79_006225, I79_006961, Hhip, Znf862, H671_1g3260, Cdon, Spop, I79_013638, Glis3, Zfp92, I79_014566, Gli3, Gli1, Ihh, Sufu, I79_017551, I79_018729, I79_019340, I79_021177, Cul3, I79_021842, Spopl, I79_022318, I79_022322, I79_022936, I79_022937, I79_022938, I79_023235, I79_023275, I79_023406, Ptch1, Znf623, I79_024662, I79_024663, Znf569, I79_025555 -> Mixed, incl. Hedgehog signaling pathway, and BTB/POZ domain
I79_001257, Sp3, Zbtb49, Ptch2, Smo, Boc, Gli2, I79_004847, I79_006225, I79_006961, Hhip, Znf862, H671_1g3260, Cdon, Spop, I79_013638, Glis3, Gli3, Gli1, Ihh, Sufu, I79_018729, I79_019340, I79_021177, Cul3, I79_021842, Spopl, I79_022318, I79_022322, I79_022936, I79_022937, I79_022938, I79_023235, I79_023275, I79_023406, Ptch1, I79_024662, I79_024663, Znf569, I79_025555 -> Mixed, incl. Hedgehog signaling pathway, and BTB/POZ domain
Zbtb49, Ptch2, Smo, Boc, Gli2, I79_004847, I79_006225, I79_006961, Hhip, Znf862, H671_1g3260, Cdon, Spop, I79_013638, Glis3, Gli3, Gli1, Ihh, Sufu, I79_018729, I79_019340, I79_021177, Cul3, I79_021842, Spopl, I79_022936, I79_022937, I79_022938, I79_023235, I79_023406, Ptch1, I79_024662, I79_024663, I79_025555 -> Hedgehog signaling pathway, and BTB/POZ domain
Ptch2, Smo, Boc, Gli2, I79_004847, I79_006225, I79_006961, Hhip, H671_1g3260, Cdon, Spop, I79_013638, Glis3, Gli3, Gli1, Ihh, Sufu, I79_019340, I79_021177, Cul3, I79_021842, Spopl, I79_022936, I79_022938, I79_023235, Ptch1, I79_024662, I79_025555 -> Hedgehog signaling pathway, and BTB/POZ domain
Ptch2, Smo, Boc, I79_004847, I79_006225, I79_006961, Hhip, Cdon, I79_013638, Glis3, Ihh, I79_019340, I79_021177, Ptch1 -> Mixed, incl. Patched binding, and Hedgehog family protein binding
Ptch2, Smo, Boc, Cdon, Ihh, Ptch1 -> Patched binding
I79_004847, I79_006961, I79_013638, Glis3, I79_019340, I79_021177 -> Mixed, incl. C2H2-type zinc-finger protein GLI-like, and Suppressor of fused
Gli2, H671_1g3260, Spop, Gli3, Gli1, Sufu, Cul3, Spopl, I79_022938, I79_024662, I79_025555 -> Mixed, incl. GLI-SUFU complex, and MATH/TRAF domain
Gli2, Spop, Gli3, Gli1, Sufu, Cul3 -> GLI-SUFU complex, and Notochord regression
I79_000287, I79_005979, I79_009252, I79_012393, I79_012916, I79_014567, I79_016496, I79_020519, I79_023800, I79_024747, I79_025028, I79_025205 -> Mostly uncharacterized, incl. Spermatogonial cell division, and Transcription factor Sp4-like
I79_005979, I79_012393, I79_012916, I79_014567, I79_023800, I79_024747, I79_025028 -> Mixed, incl. Spermatogonial cell division, and Transcription factor Sp4-like
Rwdd4, Drg2, I79_015248, Drg1, Calhm4 -> GTP1/OBG, conserved site, and ZC3H15/TMA46 family, C-terminal
I79_008319, I79_014578, H671_xg20416, H671_4g12140, I79_024628 -> Mixed, incl. Zinc-finger C2H2-type 11, and Melanoma associated antigen family N terminal
Adam28, Mical1, Adgb, I79_005799, I79_006457, Tssk3, Tbx4, Bod1, Ctcfl, Sox30, I79_011369, I79_012293, Tcp11, Anks1a, I79_015043, I79_019401, I79_019402, Tbx15, Kank1, Dmrt1, Mb -> Mostly uncharacterized, incl. Intracellular oxygen transport, and Mitotic sister chromatid biorientation
Adam28, Mical1, Adgb, I79_005799, Ctcfl, I79_012293, Tcp11, Anks1a, I79_015043, I79_019401, I79_019402, Tbx15, Mb -> Mixed, incl. Intracellular oxygen transport, and Calcium-dependent cysteine-type endopeptidase activity
Adam28, Ctcfl, Tcp11, I79_015043, I79_019401, I79_019402, Tbx15 -> Mixed, incl. Regulation of sperm capacitation, and Calcium-dependent cysteine-type endopeptidase activity
I79_006457, Tssk3, Tbx4, Bod1, Sox30, I79_011369 -> Mixed, incl. Mitotic sister chromatid biorientation, and Proacrosomal vesicle fusion
I79_016582, I79_018454, H671_2g6501, I79_020981, I79_025416 -> Transcription factor Sp4-like, and KRAB domain superfamily
I79_000054, I79_000057, I79_004044, Pef1, Cast, I79_008090, I79_009980, I79_010754, Fam131b, I79_011933, I79_012516, Capns1, I79_015010, Mkrn3, Dcx, I79_016621, Cfap97, I79_020806, I79_020807, Rbm18, Dusp14, I79_022645, I79_024542, I79_024730, Capn1, GUF1, I79_025461, I79_025933 -> Mixed, incl. MKRN-like, and Peptidase C2, calpain, domain III
I79_000054, I79_000057, I79_004044, Pef1, Cast, I79_008090, I79_010754, I79_011933, I79_012516, Capns1, Dcx, I79_016621, I79_020806, I79_020807, I79_022645, I79_024542, Capn1, GUF1, I79_025461, I79_025933 -> Mixed, incl. MKRN-like, and Peptidase C2, calpain, domain III
I79_000054, I79_000057, I79_004044, Cast, I79_008090, I79_010754, I79_012516, Capns1, Dcx, I79_022645, Capn1, I79_025933 -> Mixed, incl. Peptidase C2, calpain, domain III, and Positive regulation of protein monoubiquitination
I79_000054, I79_000057, Cast, Capns1, Capn1 -> Calpain complex, and Calpain large subunit, domain III
Pef1, I79_016621, I79_020806, I79_020807, I79_024542, GUF1, I79_025461 -> MKRN-like, and Positive regulation of protein monoubiquitination
I79_015010, Mkrn3, Cfap97, Rbm18, Dusp14 -> Hemingway/CFA97, and MKRN-like
Znf654, CUNH3orf38, Zbtb11, Znf689, I79_023835, I79_023936 -> Mixed, incl. Domain of unknown function (DUF4518), and Metalloendopeptidase inhibitor activity
Tmem54, I79_010918, Znf518b, I79_021098, I79_023178 -> Mixed, incl. Beta-casein-like, and Negative regulation of cell growth involved in cardiac muscle cell development
I79_005912, Ccdc88a, Zbtb6, Zbtb26, Btbd7, I79_014492, Ccdc88c -> Mixed, incl. Regulation of branching involved in salivary gland morphogenesis, and Maintenance of protein location in membrane
I79_000164, I79_002498, Znf280c, Atp13a1, Bclaf3, I79_006190, Trim62, I79_007015, Bcas3, Hax1, Msto1, I79_007983, I79_008906, Phf6, Magee1, Tbx22, C3H16orf70, I79_019001, Znf407, I79_020085, Tlx1, Pcnx3, Gfi1b, I79_023083, Dazap2, I79_024528, I79_025677, I79_026035 -> Mostly uncharacterized, incl. Positive regulation of actin cytoskeleton reorganization, and NSL complex
